Pyrimidine catabolism in Desulfosporosinus meridiei DSM 13257
Subsystem of EMBL GEMs Desulfosporosinus meridiei DSM 13257, a genome-scale metabolic model of Desulfosporosinus meridiei DSM 13257. It holds 3 reactions and 3 genes.
The model file names no subsystems; reactions are grouped by the subsystem or pathway that their identifiers have in BiGG, VMH, KEGG or MetaCyc, so a group may be only a fragment of its pathway.

1. Dihydropyrimidinase (5,6-dihydrouracil), EC 3.5.2.2
   5,6-dihydrouracil + H2O => H+ + N-Carbamoyl-beta-alanine  (cytosol)
   Genes: WP_014903303.1

2. B-ureidopropionase, EC 3.5.1.6
   2 H+ + H2O + N-Carbamoyl-beta-alanine => Beta-Alanine + CO2 + Ammonium  (cytosol)
   Genes: WP_014902978.1

3. Dihydrouracil dehydrogenase (NADP), EC 1.3.1.2
   5,6-dihydrouracil + NADP+ <=> H+ + NADPH + Uracil  (cytosol)
   Genes: WP_014902220.1